Carbohydrate-active enzymes of one genome, by CAZy family (locus or protein name [GenBank protein]).
Glycoside Hydrolases (GH) in 47 proteins; GlycosylTransferases (GT) in 44 proteins; Polysaccharide Lyases (PL) in 7 proteins; Carbohydrate Esterases (CE) in 4 proteins; Carbohydrate-Binding Modules (CBM) in 10 proteins

GH1
  N4220_16190 [UYK17855.1]
  N4220_07785 [UYK20239.1]
  N4220_14325 [UYK17518.1]
  N4220_00385 [UYK18864.1]
  N4220_14710 [UYK17587.1]
  N4220_14815 (AscB) [UYK17607.1]
  N4220_13685 [UYK17400.1]
GH2
  N4220_09785 [UYK20611.1]
GH3
  N4220_12415 (NagZ) [UYK17164.1]
  N4220_02435 [UYK19250.1]
GH4
  N4220_04470 [UYK19635.1]
  N4220_01115 [UYK19005.1]
GH5+CBM35
  N4220_00380 [UYK18863.1]
GH8
  N4220_00550 (BcsZ) [UYK18892.1]
GH13
  N4220_02005 (TreC) [UYK19172.1]
  N4220_00075 [UYK18806.1]
  N4220_09275 (AmyA) [UYK20514.1]
GH20
  N4220_05695 [UYK19859.1]
GH23
  N4220_03240 (MltC) [UYK19401.1]
  N4220_08355 [UYK20341.1]
  N4220_15755 (MltF) [UYK17775.1]
  N4220_18085 (SltY) [UYK18206.1]
GH23+CBM50+CBM50
  N4220_16435 (MltD) [UYK20915.1]
GH24
  N4220_06015 [UYK19919.1]
  N4220_09130 [UYK20488.1]
  N4220_12245 [UYK17132.1]
  N4220_11700 [UYK17027.1]
  N4220_05195 [UYK19772.1]
GH28
  N4220_20275 [UYK18604.1]
GH31
  N4220_03645 [UYK19476.1]
GH32
  N4220_18280 [UYK18242.1]
  N4220_12280 [UYK17139.1]
GH73
  N4220_09595 (FlgJ) [UYK20574.1]
GH77
  N4220_00925 (MalQ) [UYK18967.1]
GH102
  N4220_03905 (MltA) [UYK19525.1]
GH103
  N4220_14785 (MltB) [UYK17601.1]
  N4220_06550 [UYK20016.1]
GH104
  N4220_11520 [UYK16994.1]
GH171
  N4220_02445 [UYK19252.1]
GH186
  N4220_12645 [UYK20879.1]
GHnc
  N4220_12470 (MltG) [UYK17175.1]
GT2
  N4220_00540 (BcsA) [UYK18890.1]
  N4220_08250 (ArnC) [UYK20322.1]
  N4220_05000 [UYK19735.1]
  N4220_16500 [UYK17913.1]
  N4220_01205 [UYK19022.1]
  N4220_18015 [UYK18193.1]
  N4220_12640 (MdoH) [UYK17208.1]
  N4220_05005 [UYK19736.1]
  N4220_08840 (PgaC) [UYK20431.1]
  N4220_20750 [UYK18692.1]
GT2+GT4
  N4220_18005 [UYK18191.1]
GT4
  N4220_18325 [UYK18251.1]
  N4220_17985 [UYK18187.1]
  N4220_05015 [UYK19738.1]
  N4220_05030 [UYK19741.1]
  N4220_05010 [UYK19737.1]
GT5
  N4220_00880 (GlgA) [UYK18958.1]
GT9
  N4220_18380 (RfaQ) [UYK18261.1]
  N4220_20740 (RfaC) [UYK18691.1]
  N4220_01200 [UYK19021.1]
  N4220_20735 (RfaF) [UYK18690.1]
GT19
  N4220_04065 (LpxB) [UYK19557.1]
GT26
  N4220_20195 (RffM) [UYK18589.1]
GT28
  N4220_17640 (MurG) [UYK18121.1]
GT30
  N4220_20745 (WaaA) [UYK20958.1]
GT35
  N4220_00885 (GlgP) [UYK18959.1]
  N4220_00920 (MalP) [UYK18966.1]
GT41
  N4220_04335 [UYK19610.1]
GT51
  N4220_01015 (MrcA) [UYK18985.1]
  N4220_02210 (MtgA) [UYK19210.1]
  N4220_17350 (MrcB) [UYK18067.1]
  N4220_15580 (PbpC) [UYK17742.1]
GT56
  N4220_20205 [UYK18591.1]
GT60
  N4220_10290 [UYK20706.1]
GT83
  N4220_08235 (ArnT) [UYK20319.1]
GT84+GH189+GH94
  N4220_04480 [UYK19637.1]
GT107
  N4220_18010 [UYK18192.1]
GT119
  N4220_17645 (FtsW) [UYK18122.1]
  N4220_05515 (MrdB) [UYK19830.1]
GT120
  N4220_20200 (WzyE) [UYK18590.1]
GT121
  N4220_18375 (Waal-pS) [UYK18260.1]
  N4220_12295 (Waal-oS) [UYK20876.1]
GTnc
  N4220_18310 [UYK18248.1]
PL2
  N4220_08435 [UYK20848.1]
  N4220_00570 [UYK18896.1]
PL17
  N4220_18680 [UYK18316.1]
PL22
  N4220_08485 (OgL) [UYK20365.1]
PL38
  N4220_18675 [UYK18315.1]
  N4220_18650 [UYK18310.1]
  N4220_11090 [UYK16915.1]
CE4+GH153
  N4220_08845 (PgaB) [UYK20432.1]
CE8
  N4220_18295 [UYK18245.1]
CE9
  N4220_05665 (NagA) [UYK19853.1]
CE11
  N4220_17610 (LpxC) [UYK18115.1]
CBM32
  N4220_00575 [UYK18897.1]
CBM34+GH13
  N4220_04575 (MalZ) [UYK19656.1]
CBM48+GH13
  N4220_00865 (GlgB) [UYK18955.1]
  N4220_00870 (GlgX) [UYK18956.1]
CBM50
  N4220_06455 (MepM) [UYK19998.1]
  N4220_08705 (ActS) [UYK20850.1]
  N4220_17140 (NlpD) [UYK20924.1]
CBM50+CBM50
  N4220_19095 (AmiB) [UYK20940.1]

The entry described above is Yersinia enterocolitica NW66.